# O-Antigen nucleotide sugar biosynthesis - Eumetopias jubatus (Steller sea lion)
KEGG pathway eju00541
Organism: Eumetopias jubatus (Steller sea lion) (Eukaryotes > Animals > Mammals > Carnivora)
Genes are placed on KEGG's reference pathway by orthology. The organism may not use every step.
Class: Metabolism > Glycan biosynthesis and metabolism

CMP-Neu5Ac/Neu5Gc biosynthesis, animals, UDP-GlcNAc => CMP-Neu5Ac => CMP-Neu5Gc (module M00955, complete in this genome)
1) UDP-N-acetyl-alpha-D-glucosamine => N-Acetyl-D-mannosamine. UDP-N-acetyl-alpha-D-glucosamine + H2O <=> N-Acetyl-D-mannosamine + UDP (R00414, EC 3.2.1.183). Catalysed by bifunctional UDP-N-acetylglucosamine 2-epimerase / N-acetylmannosamine kinase: GNE (114213520).
2) N-Acetyl-D-mannosamine => N-Acetyl-D-mannosamine 6-phosphate. ATP + N-Acetyl-D-mannosamine <=> ADP + N-Acetyl-D-mannosamine 6-phosphate (R02705, EC 2.7.1.60). Catalysed by bifunctional UDP-N-acetylglucosamine 2-epimerase / N-acetylmannosamine kinase: GNE.
3) N-Acetyl-D-mannosamine 6-phosphate <=> N-Acetylneuraminate 9-phosphate. N-Acetylneuraminate 9-phosphate + Orthophosphate <=> N-Acetyl-D-mannosamine 6-phosphate + Phosphoenolpyruvate + H2O (R04435, EC 2.5.1.56, 2.5.1.57). Catalysed by sialic acid synthase: NANS (114213569).
4) N-Acetylneuraminate 9-phosphate => N-Acetylneuraminate. N-Acetylneuraminate 9-phosphate + H2O <=> N-Acetylneuraminate + Orthophosphate (R01805, EC 3.1.3.29). Catalysed by N-acylneuraminate-9-phosphatase: NANP (114224515).
5) N-Acetylneuraminate <=> CMP-N-acetylneuraminate. CTP + N-Acetylneuraminate <=> Diphosphate + CMP-N-acetylneuraminate (R01117, EC 2.7.7.43). Catalysed by N-acylneuraminate/3-deoxy-D-glycero-D-galacto-nononate cytidylyltransferase: CMAS (114216635).
6) CMP-N-acetylneuraminate => CMP-N-glycoloylneuraminate. Reaction R01115. No gene is listed for this step.

GDP-L-Fuc biosynthesis, GDP-Man => GDP-L-Fuc (module M01016, complete in this genome)
1) GDP-mannose => GDP-4-dehydro-6-deoxy-D-mannose. GDP-mannose <=> GDP-4-dehydro-6-deoxy-D-mannose + H2O (R00888, EC 4.2.1.47). Catalysed by GDPmannose 4,6-dehydratase: 114202720, 114223892.
2) GDP-4-dehydro-6-deoxy-D-mannose => GDP-L-fucose. GDP-L-fucose + NADP+ <=> GDP-4-dehydro-6-deoxy-D-mannose + NADPH + H+ (R05692, EC 1.1.1.271). Catalysed by GDP-L-fucose synthase: GFUS (114201061).

Further reactions
  UDP-glucose => UDP-glucuronate. UDP-glucose + H2O + 2 NAD+ <=> UDP-glucuronate + 2 NADH + 2 H+ (R00286, EC 1.1.1.22). Catalysed by UDPglucose 6-dehydrogenase: UGDH (114197818).
  dTDP-glucose => dTDP-4-oxo-6-deoxy-D-glucose. dTDP-glucose <=> dTDP-4-oxo-6-deoxy-D-glucose + H2O (R06513, EC 4.2.1.46). Catalysed by dTDP-glucose 4,6-dehydratase: TGDS (114215815).
  D-Mannose 6-phosphate => 3-Deoxy-D-glycero-D-galacto-non-2-ulopyranosonate 9-phosphate. Phosphoenolpyruvate + D-Mannose 6-phosphate + H2O <=> 3-Deoxy-D-glycero-D-galacto-non-2-ulopyranosonate 9-phosphate + Orthophosphate (R11439, EC 2.5.1.132). Catalysed by sialic acid synthase: NANS.
  3-Deoxy-D-glycero-D-galacto-non-2-ulopyranosonate => CMP-3-deoxy-D-glycero-D-galacto-non-2-ulopyranosonate. CTP + 3-Deoxy-D-glycero-D-galacto-non-2-ulopyranosonate <=> Diphosphate + CMP-3-deoxy-D-glycero-D-galacto-non-2-ulopyranosonate (R11441, EC 2.7.7.92). Catalysed by N-acylneuraminate/3-deoxy-D-glycero-D-galacto-nononate cytidylyltransferase: CMAS.
  D-Mannose 1-phosphate <=> GDP-mannose. GTP + D-Mannose 1-phosphate <=> Diphosphate + GDP-mannose (R00885, EC 2.7.7.13). Catalysed by mannose-1-phosphate guanylyltransferase: GMPPA (114200189), GMPPB (114224997).
  N-Glycoloyl-neuraminate <=> CMP-N-glycoloylneuraminate. CTP + N-Glycoloyl-neuraminate <=> Diphosphate + CMP-N-glycoloylneuraminate (R04215, EC 2.7.7.43). Catalysed by N-acylneuraminate/3-deoxy-D-glycero-D-galacto-nononate cytidylyltransferase: CMAS.
  Ferricytochrome b5 => Ferrocytochrome b5. NADH + 2 Ferricytochrome b5 <=> NAD+ + 2 Ferrocytochrome b5 + H+ (R00100, EC 1.6.2.2). Catalysed by cytochrome-b5 reductase: CYB5R5 (114212131), CYB5R4 (114212987), CYB5R3 (114218324), CYB5R2 (114219361), CYB5R1 (114221990).
  N-Acetylneuraminate => N-Acetyl-D-mannosamine. N-Acetylneuraminate <=> N-Acetyl-D-mannosamine + Pyruvate (R01811, EC 4.1.3.3). Catalysed by N-acetylneuraminate lyase: NPL (114222828).
  D-Glucose 1-phosphate <=> UDP-glucose. UTP + D-Glucose 1-phosphate <=> Diphosphate + UDP-glucose (R00289, EC 2.7.7.9). Catalysed by UTP--glucose-1-phosphate uridylyltransferase: UGP2 (114201290).
  N-Acetyl-alpha-D-glucosamine 1-phosphate => UDP-N-acetyl-alpha-D-glucosamine. UTP + N-Acetyl-alpha-D-glucosamine 1-phosphate <=> Diphosphate + UDP-N-acetyl-alpha-D-glucosamine (R00416, EC 2.7.7.23). Catalysed by UDP-N-acetylglucosamine/UDP-N-acetylgalactosamine diphosphorylase: UAP1L1 (114201779), UAP1 (114210489).

Modules complete in this genome
  CMP-Neu5Ac/Neu5Gc biosynthesis, animals, UDP-GlcNAc => CMP-Neu5Ac => CMP-Neu5Gc (M00955)
  GDP-L-Fuc biosynthesis, GDP-Man => GDP-L-Fuc (M01016)
